Regulon: Araha.18685s0003 targets (part 1 of 3)
Species: Arabidopsis halleri
Database: PlantRegMap
Method: promoter scan with the factor's binding motif, no further support

Genes with the motif in their promoter (4302):
Araha.5004s0004, Araha.1807s0002, Araha.0293s0002, Araha.5864s0002, Araha.6236s0010, Araha.60058s0001, Araha.1971s0002, Araha.13659s0001, Araha.4955s0001, Araha.1048s0002, Araha.28809s0001, Araha.2117s0005, Araha.10390s0005, Araha.17267s0001, Araha.3331s0001, Araha.1084s0003, Araha.6678s0005, Araha.6467s0018, Araha.15870s0003, Araha.6538s0011, Araha.1975s0002, Araha.5007s0001, Araha.2769s0009, Araha.17969s0004, Araha.18315s0002,
Araha.6604s0011, Araha.6729s0009, Araha.34065s0002, Araha.9394s0004, Araha.10079s0010, Araha.4582s0001, Araha.5353s0003, Araha.2594s0006, Araha.2816s0005, Araha.7226s0007, Araha.2389s0023, Araha.3091s0004, Araha.6542s0002, Araha.1790s0008, Araha.16849s0003, Araha.2310s0008, Araha.8818s0004, Araha.5832s0003, Araha.3495s0015, Araha.11756s0245, Araha.2594s0009, Araha.3209s0001, Araha.12632s0012, Araha.49879s0012, Araha.12381s0006,
Araha.69271s0001, Araha.7024s0004, Araha.2867s0009, Araha.7226s0004, Araha.0443s0011, Araha.36777s0001, Araha.16220s0004, Araha.0297s0001, Araha.3362s0043, Araha.2099s0005, Araha.2389s0018, Araha.1135s0011, Araha.4575s0006, Araha.44180s0001, Araha.1786s0005, Araha.5438s0009, Araha.49268s0002, Araha.2017s0004, Araha.11756s0247, Araha.3495s0014, Araha.17534s0002, Araha.0971s0015, Araha.0754s0003, Araha.2369s0003, Araha.23368s0012,
Araha.4280s0008, Araha.6345s0008, Araha.1786s0014, Araha.1852s0002, Araha.5274s0001, Araha.5004s0002, Araha.30945s0003, Araha.5942s0004, Araha.0005s0001, Araha.18871s0005, Araha.22229s0005, Araha.30034s0001, Araha.3282s0007, Araha.30823s0002, Araha.13920s0010, Araha.3205s0028, Araha.14017s0001, Araha.14540s0008, Araha.3868s0014, Araha.21010s0011, Araha.54553s0001, Araha.21615s0004, Araha.6115s0003, Araha.3286s0004, Araha.1403s0004,
Araha.13360s0009, Araha.9375s0009, Araha.4262s0005, Araha.18293s0003, Araha.16775s0004, Araha.1503s0013, Araha.57432s0001, Araha.6556s0003, Araha.12544s0006, Araha.2771s0010, Araha.24127s0018, Araha.12053s0014, Araha.21679s0003, Araha.0656s0001, Araha.8148s0009, Araha.3015s0002, Araha.24414s0002, Araha.1212s0001, Araha.32332s0004, Araha.4430s0002, Araha.13048s0007, Araha.12666s0022, Araha.24719s0002, Araha.0447s0008, Araha.10429s0002,
Araha.7517s0015, Araha.3539s0020, Araha.2660s0008, Araha.17932s0004, Araha.13437s0005, Araha.9365s0001, Araha.2818s0001, Araha.7942s0006, Araha.1277s0002, Araha.16324s0004, Araha.4474s0004, Araha.0568s0007, Araha.2597s0016, Araha.28107s0001, Araha.1906s0006, Araha.0792s0004, Araha.8614s0008, Araha.8775s0002, Araha.20765s0001, Araha.7802s0006, Araha.4704s0002, Araha.6236s0006, Araha.0550s0015, Araha.8614s0003, Araha.56160s0001,
Araha.0896s0002, Araha.12995s0001, Araha.1159s0013, Araha.5714s0004, Araha.13178s0001, Araha.0018s0026, Araha.17454s0011, Araha.15651s0003, Araha.2031s0003, Araha.27544s0006, Araha.1057s0002, Araha.15205s0003, Araha.33049s0002, Araha.13094s0002, Araha.3365s0001, Araha.6074s0003, Araha.56889s0001, Araha.8175s0015, Araha.27810s0007, Araha.2722s0008, Araha.12445s0003, Araha.21351s0001, Araha.29378s0001, Araha.9182s0004, Araha.0173s0007,
Araha.24857s0004, Araha.0746s0003, Araha.6538s0013, Araha.13762s0001, Araha.25971s0005, Araha.33476s0002, Araha.32691s0003, Araha.0443s0010, Araha.16893s0001, Araha.6424s0007, Araha.0138s0002, Araha.40753s0001, Araha.9617s0001, Araha.39620s0008, Araha.0403s0010, Araha.7299s0002, Araha.8400s0005, Araha.0858s0006, Araha.9041s0001, Araha.25051s0002, Araha.0850s0007, Araha.7904s0013, Araha.16153s0003, Araha.9819s0003, Araha.2506s0007,
Araha.9743s0002, Araha.17735s0001, Araha.3809s0008, Araha.34278s0001, Araha.14613s0003, Araha.52512s0006, Araha.2031s0007, Araha.0661s0004, Araha.18756s0004, Araha.22287s0002, Araha.0330s0011, Araha.23390s0001, Araha.18775s0003, Araha.70266s0001, Araha.30018s0002, Araha.2561s0017, Araha.8678s0005, Araha.18319s0002, Araha.16804s0019, Araha.18842s0001, Araha.9010s0005, Araha.7299s0003, Araha.3362s0002, Araha.3091s0010, Araha.17962s0012,
Araha.17306s0003, Araha.6817s0006, Araha.37560s0002, Araha.52791s0001, Araha.6236s0016, Araha.2280s0009, Araha.15624s0005, Araha.19277s0005, Araha.33728s0004, Araha.10317s0001, Araha.22514s0006, Araha.1295s0021, Araha.31158s0003, Araha.4531s0005, Araha.1578s0004, Araha.6095s0006, Araha.1138s0018, Araha.18704s0004, Araha.18939s0003, Araha.23359s0001, Araha.5647s0005, Araha.7955s0002, Araha.1949s0007, Araha.2867s0006, Araha.20369s0002,
Araha.10862s0004, Araha.12794s0001, Araha.4747s0008, Araha.14723s0004, Araha.25692s0002, Araha.4235s0003, Araha.6032s0003, Araha.9642s0001, Araha.42136s0002, Araha.23987s0001, Araha.8819s0015, Araha.10294s0014, Araha.10643s0010, Araha.37657s0002, Araha.65210s0001, Araha.8462s0001, Araha.16118s0006, Araha.21552s0003, Araha.8819s0019, Araha.32749s0001, Araha.36352s0004, Araha.10736s0001, Araha.9941s0007, Araha.1089s0015, Araha.10896s0005,
Araha.28036s0001, Araha.7389s0009, Araha.11107s0003, Araha.1483s0004, Araha.6365s0003, Araha.16136s0003, Araha.9960s0001, Araha.8335s0005, Araha.24212s0001, Araha.6780s0002, Araha.0513s0001, Araha.7206s0016, Araha.28413s0006, Araha.9041s0005, Araha.8237s0001, Araha.2389s0024, Araha.11237s0005, Araha.1545s0012, Araha.22304s0002, Araha.47708s0006, Araha.2597s0002, Araha.7683s0006, Araha.43517s0003, Araha.1197s0007, Araha.16488s0011,
Araha.4647s0016, Araha.0661s0010, Araha.6785s0002, Araha.9118s0006, Araha.13178s0017, Araha.11756s0244, Araha.0173s0009, Araha.23334s0003, Araha.66739s0003, Araha.2847s0004, Araha.4912s0002, Araha.11756s0010, Araha.70058s0003, Araha.14758s0006, Araha.6616s0011, Araha.18637s0004, Araha.4249s0020, Araha.5541s0005, Araha.9878s0003, Araha.4425s0006, Araha.15447s0008, Araha.6928s0003, Araha.59103s0002, Araha.1192s0002, Araha.2817s0015,
Araha.5396s0005, Araha.11100s0002, Araha.15933s0002, Araha.10968s0006, Araha.21360s0003, Araha.3702s0011, Araha.32546s0005, Araha.7575s0001, Araha.11372s0002, Araha.8689s0004, Araha.32804s0004, Araha.3284s0020, Araha.3515s0002, Araha.10286s0004, Araha.2660s0006, Araha.37351s0002, Araha.34097s0001, Araha.6761s0010, Araha.3403s0047, Araha.3224s0013, Araha.15691s0007, Araha.33728s0003, Araha.7885s0002, Araha.43278s0001, Araha.2674s0006,
Araha.34789s0004, Araha.53573s0001, Araha.11900s0009, Araha.14454s0002, Araha.0321s0003, Araha.18939s0002, Araha.18756s0011, Araha.22287s0004, Araha.7206s0011, Araha.4189s0010, Araha.0838s0009, Araha.69372s0001, Araha.36297s0002, Araha.8117s0005, Araha.7802s0008, Araha.32690s0005, Araha.12226s0002, Araha.27509s0001, Araha.5635s0011, Araha.1483s0008, Araha.2177s0015, Araha.2637s0003, Araha.12964s0002, Araha.5039s0003, Araha.19245s0002,
Araha.14007s0014, Araha.4647s0008, Araha.2556s0001, Araha.5281s0002, Araha.3018s0002, Araha.3093s0014, Araha.1610s0028, Araha.14088s0002, Araha.2866s0016, Araha.11660s0008, Araha.3365s0016, Araha.3179s0004, Araha.35027s0001, Araha.6859s0002, Araha.3979s0001, Araha.2449s0001, Araha.2716s0001, Araha.0395s0005, Araha.13962s0001, Araha.11601s0002, Araha.18038s0001, Araha.2214s0025, Araha.0838s0008, Araha.69440s0001, Araha.2214s0023,
Araha.11116s0003, Araha.46415s0003, Araha.5107s0001, Araha.18756s0003, Araha.47291s0001, Araha.48377s0001, Araha.7812s0001, Araha.68196s0003, Araha.55074s0002, Araha.39277s0001, Araha.33639s0003, Araha.21185s0001, Araha.0028s0001, Araha.21506s0002, Araha.17078s0002, Araha.6196s0010, Araha.6174s0032, Araha.6970s0002, Araha.2389s0022, Araha.1138s0013, Araha.67361s0003, Araha.1623s0010, Araha.1084s0037, Araha.4145s0001, Araha.4940s0016,
Araha.38372s0005, Araha.4092s0012, Araha.51143s0001, Araha.17269s0001, Araha.11756s0371, Araha.2676s0001, Araha.5498s0006, Araha.17454s0010, Araha.0550s0022, Araha.23752s0005, Araha.2901s0004, Araha.2310s0009, Araha.3362s0038, Araha.24955s0002, Araha.21964s0001, Araha.1036s0002, Araha.11756s0287, Araha.2449s0013, Araha.18658s0002, Araha.28272s0001, Araha.8420s0004, Araha.12389s0001, Araha.3301s0002, Araha.7767s0002, Araha.6046s0002,
Araha.3112s0002, Araha.5498s0010, Araha.13083s0001, Araha.35607s0006, Araha.5131s0007, Araha.10973s0008, Araha.4027s0002, Araha.2740s0001, Araha.21506s0001, Araha.3837s0004, Araha.5020s0009, Araha.5366s0013, Araha.1295s0014, Araha.6353s0005, Araha.15174s0003, Araha.5006s0018, Araha.11756s0123, Araha.24820s0006, Araha.13094s0001, Araha.2306s0007, Araha.5140s0003, Araha.27928s0002, Araha.6257s0009, Araha.1807s0009, Araha.14574s0001,
Araha.0482s0003, Araha.25081s0003, Araha.2653s0004, Araha.25436s0003, Araha.10219s0001, Araha.37389s0004, Araha.3702s0010, Araha.8678s0003, Araha.65654s0002, Araha.0368s0012, Araha.22681s0003, Araha.14656s0001, Araha.16488s0003, Araha.4483s0001, Araha.4940s0010, Araha.11084s0004, Araha.3415s0008, Araha.12445s0002, Araha.63487s0002, Araha.21478s0003, Araha.0765s0002, Araha.3403s0004, Araha.55154s0002, Araha.22441s0001, Araha.18064s0002,
Araha.39953s0002, Araha.3134s0006, Araha.30022s0006, Araha.3287s0007, Araha.0948s0005, Araha.13263s0001, Araha.24337s0001, Araha.16829s0004, Araha.4027s0013, Araha.19415s0003, Araha.48458s0004, Araha.13924s0012, Araha.14319s0014, Araha.6790s0009, Araha.51067s0001, Araha.19012s0001, Araha.11756s0281, Araha.14084s0003, Araha.10463s0003, Araha.5645s0001, Araha.25537s0001, Araha.45056s0001, Araha.56154s0001, Araha.0854s0004, Araha.21305s0007,
Araha.9852s0011, Araha.52188s0001, Araha.5204s0004, Araha.17654s0003, Araha.24071s0004, Araha.2249s0004, Araha.1138s0020, Araha.8488s0008, Araha.14317s0002, Araha.2699s0011, Araha.4820s0003, Araha.33985s0002, Araha.2816s0006, Araha.9513s0001, Araha.3152s0003, Araha.6976s0002, Araha.35641s0002, Araha.43914s0004, Araha.7279s0003, Araha.10789s0009, Araha.40568s0002, Araha.14846s0001, Araha.41052s0001, Araha.1075s0001, Araha.6580s0001,
Araha.22585s0002, Araha.16716s0001, Araha.21478s0010, Araha.0009s0003, Araha.11756s0407, Araha.7025s0006, Araha.0368s0005, Araha.4647s0004, Araha.5909s0001, Araha.44914s0001, Araha.1578s0022, Araha.4885s0005, Araha.3090s0002, Araha.7989s0001, Araha.9164s0001, Araha.5159s0001, Araha.1786s0001, Araha.16313s0001, Araha.2597s0005, Araha.4092s0001, Araha.10305s0002, Araha.2728s0001, Araha.0303s0009, Araha.13567s0004, Araha.1589s0001,
Araha.2769s0012, Araha.18863s0003, Araha.2152s0020, Araha.6502s0001, Araha.27014s0002, Araha.8689s0022, Araha.7962s0008, Araha.4429s0005, Araha.67868s0002, Araha.3202s0014, Araha.2687s0007, Araha.10415s0009, Araha.13267s0006, Araha.5856s0002, Araha.10862s0005, Araha.16357s0002, Araha.62169s0001, Araha.1853s0009, Araha.5777s0002, Araha.9361s0002, Araha.8819s0006, Araha.9059s0001, Araha.35534s0001, Araha.13267s0001, Araha.3199s0009,
Araha.26207s0003, Araha.14227s0003, Araha.4496s0003, Araha.1089s0017, Araha.1298s0015, Araha.0295s0002, Araha.2370s0002, Araha.5488s0001, Araha.2301s0007, Araha.3172s0006, Araha.1713s0001, Araha.33216s0003, Araha.7283s0005, Araha.1647s0003, Araha.68340s0001, Araha.15204s0002, Araha.18846s0005, Araha.0518s0004, Araha.3772s0005, Araha.0303s0010, Araha.2782s0004, Araha.12289s0003, Araha.1615s0014, Araha.43842s0001, Araha.19508s0002,
Araha.7904s0015, Araha.43717s0005, Araha.10914s0024, Araha.4647s0014, Araha.3105s0024, Araha.12632s0009, Araha.26942s0002, Araha.3111s0011, Araha.12995s0003, Araha.14182s0005, Araha.0722s0001, Araha.22416s0001, Araha.2114s0003, Araha.16649s0003, Araha.4504s0006, Araha.6740s0013, Araha.19964s0002, Araha.25535s0001, Araha.30910s0002, Araha.1835s0002, Araha.2292s0005, Araha.26329s0002, Araha.38658s0004, Araha.30828s0008, Araha.0201s0005,
Araha.40945s0001, Araha.11433s0002, Araha.15603s0002, Araha.6418s0005, Araha.26152s0003, Araha.22931s0004, Araha.5372s0004, Araha.6747s0001, Araha.29831s0003, Araha.11050s0005, Araha.23328s0004, Araha.4194s0006, Araha.14007s0003, Araha.1985s0002, Araha.57632s0001, Araha.14932s0001, Araha.28810s0002, Araha.7400s0002, Araha.3093s0025, Araha.25182s0004, Araha.2466s0006, Araha.0877s0003, Araha.8092s0002, Araha.10772s0011, Araha.6236s0008,
Araha.27996s0007, Araha.1435s0003, Araha.30823s0001, Araha.0568s0013, Araha.48281s0002, Araha.19066s0001, Araha.17635s0001, Araha.5904s0007, Araha.0027s0001, Araha.0971s0018, Araha.7109s0009, Araha.39826s0001, Araha.9540s0005, Araha.17454s0002, Araha.24506s0004, Araha.6970s0007, Araha.11396s0006, Araha.11325s0003, Araha.6997s0002, Araha.18658s0003, Araha.31673s0007, Araha.3182s0008, Araha.3415s0012, Araha.8755s0005, Araha.2549s0005,
Araha.11756s0165, Araha.17470s0013, Araha.28422s0002, Araha.5052s0004, Araha.49082s0001, Araha.27401s0002, Araha.2471s0007, Araha.4168s0001, Araha.3774s0006, Araha.4280s0004, Araha.2056s0003, Araha.10616s0007, Araha.0620s0013, Araha.9581s0004, Araha.12075s0001, Araha.2017s0003, Araha.6366s0006, Araha.1644s0003, Araha.0838s0014, Araha.9848s0001, Araha.4189s0002, Araha.9810s0009, Araha.1403s0003, Araha.6726s0002, Araha.6729s0006,
Araha.29546s0003, Araha.12977s0005, Araha.6824s0011, Araha.13660s0015, Araha.29546s0004, Araha.0173s0018, Araha.16776s0004, Araha.43210s0002, Araha.11735s0002, Araha.0854s0003, Araha.6396s0003, Araha.48675s0007, Araha.6605s0003, Araha.5506s0004, Araha.3806s0010, Araha.16807s0003, Araha.15990s0005, Araha.1906s0002, Araha.8309s0003, Araha.25299s0005, Araha.2361s0010, Araha.7562s0011, Araha.9404s0002, Araha.0027s0004, Araha.2561s0016,
Araha.16849s0001, Araha.61731s0002, Araha.51820s0001, Araha.43003s0010, Araha.44914s0004, Araha.0361s0006, Araha.24172s0002, Araha.6817s0002, Araha.2880s0002, Araha.19152s0002, Araha.16359s0001, Araha.24257s0004, Araha.12053s0004, Araha.7188s0006, Araha.8233s0001, Araha.24867s0018, Araha.4765s0003, Araha.3403s0037, Araha.9394s0006, Araha.0795s0002, Araha.11372s0007, Araha.3415s0005, Araha.27014s0003, Araha.10766s0004, Araha.9576s0001,
Araha.4955s0002, Araha.4229s0004, Araha.11452s0004, Araha.34789s0006, Araha.4531s0001, Araha.10310s0004, Araha.5054s0001, Araha.4660s0002, Araha.45542s0001, Araha.34831s0003, Araha.28223s0002, Araha.4486s0002, Araha.0111s0004, Araha.40049s0004, Araha.11949s0004, Araha.11756s0363, Araha.2490s0029, Araha.5588s0005, Araha.4433s0014, Araha.2117s0006, Araha.1631s0001, Araha.49142s0001, Araha.8063s0001, Araha.9554s0006, Araha.14402s0003,
Araha.0398s0002, Araha.1325s0003, Araha.1252s0004, Araha.27538s0001, Araha.16153s0001, Araha.50239s0001, Araha.47708s0003, Araha.16221s0002, Araha.3205s0007, Araha.31673s0014, Araha.2321s0003, Araha.14933s0002, Araha.26664s0005, Araha.19157s0014, Araha.0368s0014, Araha.5832s0001, Araha.25729s0002, Araha.3696s0022, Araha.9429s0001, Araha.4309s0007, Araha.5485s0011, Araha.10564s0003, Araha.13532s0010, Araha.39975s0002, Araha.5579s0005,
Araha.1192s0012, Araha.20800s0008, Araha.5052s0019, Araha.15352s0002, Araha.20846s0009, Araha.39200s0003, Araha.4504s0005, Araha.8306s0001, Araha.12376s0003, Araha.0944s0002, Araha.12776s0013, Araha.22206s0003, Araha.23363s0004, Araha.4629s0009, Araha.17825s0005, Araha.26638s0003, Araha.4280s0002, Araha.10973s0014, Araha.9061s0006, Araha.5765s0005, Araha.1117s0001, Araha.11471s0001, Araha.27834s0004, Araha.34834s0004, Araha.3105s0028,
Araha.9877s0003, Araha.16136s0004, Araha.10191s0002, Araha.2516s0004, Araha.1657s0006, Araha.10203s0009, Araha.40978s0001, Araha.13883s0001, Araha.19346s0001, Araha.2258s0014, Araha.39620s0001, Araha.3182s0013, Araha.3093s0026, Araha.17796s0001, Araha.2752s0001, Araha.24237s0007, Araha.1101s0005, Araha.0539s0001, Araha.11756s0197, Araha.59992s0001, Araha.12200s0002, Araha.41597s0002, Araha.1713s0002, Araha.6667s0001, Araha.24247s0002,
Araha.48336s0002, Araha.8705s0004, Araha.28276s0001, Araha.13393s0003, Araha.2124s0005, Araha.18479s0010, Araha.13526s0005, Araha.3601s0002, Araha.2214s0011, Araha.11372s0005, Araha.59752s0001, Araha.1277s0006, Araha.3093s0022, Araha.11630s0013, Araha.11871s0001, Araha.19953s0002, Araha.12397s0008, Araha.12162s0006, Araha.1787s0001, Araha.12053s0017, Araha.12162s0001, Araha.10984s0005, Araha.33991s0004, Araha.6161s0002, Araha.15175s0001,
Araha.47938s0002, Araha.29023s0003, Araha.20369s0001, Araha.1845s0002, Araha.20697s0004, Araha.4416s0003, Araha.7109s0001, Araha.20713s0006, Araha.0650s0023, Araha.0642s0003, Araha.10304s0003, Araha.3842s0004, Araha.28403s0002, Araha.17390s0004, Araha.8855s0009, Araha.12666s0017, Araha.11630s0015, Araha.7904s0010, Araha.12520s0005, Araha.4260s0005, Araha.3842s0005, Araha.0138s0034, Araha.6257s0012, Araha.2280s0006, Araha.15162s0003,
Araha.3974s0013, Araha.58253s0001, Araha.18756s0009, Araha.36231s0001, Araha.12871s0001, Araha.7451s0004, Araha.8092s0020, Araha.0529s0004, Araha.10817s0004, Araha.3034s0029, Araha.1854s0008, Araha.25117s0001, Araha.10835s0001, Araha.1819s0002, Araha.25974s0001, Araha.1542s0005, Araha.19505s0002, Araha.39335s0002, Araha.53453s0001, Araha.22284s0001, Araha.6262s0011, Araha.66539s0001, Araha.8306s0014, Araha.6153s0001, Araha.5020s0004,
Araha.3403s0041, Araha.14371s0002, Araha.2866s0006, Araha.15627s0023, Araha.5811s0001, Araha.17849s0001, Araha.6848s0002, Araha.15805s0009, Araha.42090s0001, Araha.20597s0003, Araha.33992s0001, Araha.27768s0006, Araha.38925s0001, Araha.48688s0001, Araha.6605s0004, Araha.16110s0010, Araha.0395s0007, Araha.8008s0007, Araha.2769s0011, Araha.2991s0008, Araha.13178s0004, Araha.1159s0010, Araha.3091s0007, Araha.16261s0003, Araha.4194s0002,
Araha.13465s0001, Araha.16337s0001, Araha.14813s0011, Araha.53464s0001, Araha.17146s0002, Araha.12546s0002, Araha.1483s0007, Araha.20986s0004, Araha.3702s0006, Araha.7962s0011, Araha.13660s0009, Araha.13516s0001, Araha.24076s0002, Araha.5856s0007, Araha.1895s0001, Araha.4168s0008, Araha.21255s0001, Araha.4968s0004, Araha.25219s0007, Araha.1261s0008, Araha.65309s0001, Araha.7037s0008, Araha.2699s0016, Araha.2474s0016, Araha.0091s0005,
Araha.1407s0020, Araha.2504s0015, Araha.0525s0009, Araha.11756s0028, Araha.4917s0002, Araha.32691s0002, Araha.0656s0015, Araha.1790s0001, Araha.23055s0001, Araha.0395s0011, Araha.7562s0012, Araha.21009s0001, Araha.0138s0008, Araha.3468s0001, Araha.2755s0005, Araha.12072s0002, Araha.1407s0050, Araha.0138s0027, Araha.6542s0011, Araha.1353s0002, Araha.0602s0002, Araha.3226s0007, Araha.37084s0001, Araha.54920s0001, Araha.4229s0017,
Araha.31357s0001, Araha.15449s0002, Araha.7797s0001, Araha.9087s0010, Araha.19413s0008, Araha.26667s0005, Araha.9118s0010, Araha.6502s0005, Araha.2296s0012, Araha.37983s0006, Araha.12732s0018, Araha.9544s0004, Araha.14374s0004, Araha.2773s0009, Araha.11756s0102, Araha.3105s0012, Araha.12428s0006, Araha.27115s0002, Araha.9061s0005, Araha.10586s0005, Araha.0129s0004, Araha.4249s0011, Araha.72187s0001, Araha.1718s0003, Araha.18268s0002,
Araha.15447s0003, Araha.25145s0004, Araha.1964s0009, Araha.69001s0002, Araha.5954s0001, Araha.21010s0003, Araha.63568s0001, Araha.9614s0011, Araha.1323s0014, Araha.27935s0004, Araha.15432s0003, Araha.3499s0008, Araha.19103s0001, Araha.3415s0011, Araha.2296s0018, Araha.6545s0001, Araha.10564s0005, Araha.43676s0001, Araha.9284s0001, Araha.14378s0007, Araha.26365s0003, Araha.10723s0001, Araha.27034s0002, Araha.3362s0007, Araha.15560s0002,
Araha.6551s0005, Araha.52989s0004, Araha.12215s0001, Araha.10203s0001, Araha.0625s0006, Araha.33351s0001, Araha.18525s0001, Araha.19559s0002, Araha.3702s0009, Araha.3093s0010, Araha.13672s0006, Araha.14813s0004, Araha.6257s0019, Araha.4815s0005, Araha.5836s0002, Araha.3696s0023, Araha.22650s0013, Araha.2716s0005, Araha.1976s0005, Araha.4531s0008, Araha.39200s0005, Araha.27238s0003, Araha.3105s0031, Araha.11242s0004, Araha.2687s0003,
Araha.12428s0014, Araha.11756s0203, Araha.6988s0002, Araha.18217s0003, Araha.34493s0001, Araha.17479s0004, Araha.0764s0011, Araha.17073s0002, Araha.13610s0003, Araha.7776s0001, Araha.7438s0002, Araha.4378s0001, Araha.19218s0007, Araha.2474s0022, Araha.1807s0010, Araha.9536s0001, Araha.7837s0021, Araha.19583s0002, Araha.12988s0004, Araha.20468s0009, Araha.32357s0001, Araha.29463s0001, Araha.13525s0015, Araha.0632s0014, Araha.7538s0004,
Araha.2866s0015, Araha.2177s0012, Araha.2232s0007, Araha.35193s0003, Araha.9126s0008, Araha.0018s0010, Araha.1084s0059, Araha.1744s0012, Araha.18750s0006, Araha.5940s0002, Araha.37601s0007, Araha.7438s0004, Araha.10369s0001, Araha.12073s0009, Araha.9507s0009, Araha.7513s0016, Araha.1138s0033, Araha.39992s0001, Araha.2296s0007, Araha.2584s0008, Araha.3975s0003, Araha.6810s0001, Araha.17389s0001, Araha.40374s0004, Araha.3152s0011,
Araha.3362s0018, Araha.2773s0026, Araha.0550s0042, Araha.2250s0003, Araha.4229s0009, Araha.1252s0018, Araha.2561s0015, Araha.2605s0002, Araha.16829s0001, Araha.7500s0002, Araha.21828s0001, Araha.39649s0006, Araha.3365s0019, Araha.15691s0004, Araha.7832s0001, Araha.38372s0006, Araha.17613s0002, Araha.14319s0013, Araha.18004s0009, Araha.9462s0010, Araha.61190s0001, Araha.6556s0001, Araha.13512s0001, Araha.5198s0002, Araha.12776s0006,
Araha.7279s0002, Araha.4531s0018, Araha.35580s0012, Araha.0386s0006, Araha.11756s0224, Araha.37560s0004, Araha.2190s0004, Araha.25808s0002, Araha.0102s0004, Araha.10914s0001, Araha.60485s0001, Araha.37875s0003, Araha.30133s0002, Araha.0632s0012, Araha.12691s0003, Araha.36627s0001, Araha.3327s0003, Araha.56555s0001, Araha.0661s0005, Araha.0625s0005, Araha.10656s0015, Araha.4512s0001, Araha.6094s0001, Araha.10482s0001, Araha.45504s0001,
Araha.2258s0008, Araha.4408s0005, Araha.12168s0010, Araha.1545s0001, Araha.63942s0001, Araha.9065s0001, Araha.47386s0001, Araha.19790s0004, Araha.40600s0001, Araha.1612s0028, Araha.17616s0011, Araha.10817s0002, Araha.13184s0012, Araha.5366s0002, Araha.28413s0004, Araha.17789s0001, Araha.4229s0010, Araha.0838s0015, Araha.1135s0012, Araha.33063s0001, Araha.6475s0002, Araha.27556s0003, Araha.17932s0001, Araha.9736s0002, Araha.0170s0003,
Araha.57908s0001, Araha.3353s0001, Araha.10203s0007, Araha.6310s0006, Araha.6174s0019, Araha.14540s0009, Araha.20846s0008, Araha.8572s0001, Araha.9698s0001, Araha.18658s0007, Araha.12227s0004, Araha.10122s0001, Araha.3495s0013, Araha.5498s0023, Araha.6938s0003, Araha.4861s0001, Araha.18525s0002, Araha.7188s0010, Araha.3811s0002, Araha.40385s0001, Araha.4757s0001, Araha.1871s0001, Araha.2546s0001, Araha.15021s0001, Araha.43003s0002,
Araha.2099s0001, Araha.8818s0006, Araha.0283s0004, Araha.9369s0006, Araha.4196s0003, Araha.24158s0011, Araha.19888s0002, Araha.2549s0011, Araha.11429s0003, Araha.14240s0001, Araha.36475s0002, Araha.17616s0010, Araha.29384s0001, Araha.25370s0001, Araha.1138s0028, Araha.2616s0002, Araha.24952s0001, Araha.13692s0004, Araha.5150s0008, Araha.23747s0002, Araha.1545s0015, Araha.31323s0001, Araha.14473s0003, Araha.5929s0003, Araha.50263s0001,
Araha.18750s0007, Araha.3868s0012, Araha.10914s0013, Araha.12632s0001, Araha.24095s0001, Araha.4285s0014, Araha.12397s0006, Araha.8868s0001, Araha.12686s0001, Araha.41697s0001, Araha.17548s0004, Araha.10499s0002, Araha.21700s0003, Araha.2258s0006, Araha.2190s0006, Araha.14840s0003, Araha.7837s0003, Araha.7958s0001, Araha.1729s0001, Araha.4820s0017, Araha.30022s0007, Araha.2310s0003, Araha.16220s0011, Araha.2306s0008, Araha.27184s0001,
Araha.11756s0202, Araha.32204s0002, Araha.9614s0012, Araha.6074s0008, Araha.3842s0003, Araha.1325s0010, Araha.3093s0015, Araha.30488s0002, Araha.14794s0001, Araha.5942s0002, Araha.27797s0002, Araha.10572s0004, Araha.0525s0012, Araha.7513s0005, Araha.12776s0003, Araha.15845s0002, Araha.11756s0274, Araha.1918s0013, Araha.6292s0004, Araha.26942s0012, Araha.12092s0001, Araha.28366s0002, Araha.0437s0001, Araha.7640s0007, Araha.1790s0003,
Araha.46820s0001, Araha.4507s0016, Araha.0838s0006, Araha.16821s0001, Araha.0620s0008, Araha.3224s0011, Araha.33985s0006, Araha.3105s0046, Araha.8755s0006, Araha.33615s0004, Araha.7834s0007, Araha.4757s0002, Araha.4020s0003, Araha.2295s0003, Araha.32578s0001, Araha.1657s0009, Araha.9773s0004, Araha.2044s0003, Araha.6434s0001, Araha.21083s0001, Araha.2471s0011, Araha.1876s0006, Araha.41812s0005, Araha.38602s0003, Araha.35044s0002,
Araha.43376s0001, Araha.17303s0002, Araha.9974s0004, Araha.17962s0003, Araha.55161s0002, Araha.23363s0008, Araha.16804s0006, Araha.3091s0002, Araha.0503s0004, Araha.6678s0001, Araha.0396s0008, Araha.57301s0001, Araha.24841s0002, Araha.1448s0007, Araha.8413s0002, Araha.5970s0008, Araha.0783s0005, Araha.3817s0001, Araha.1323s0015, Araha.1329s0003, Araha.10780s0004, Araha.20861s0001, Araha.1612s0025, Araha.2310s0013, Araha.20697s0002,
Araha.8674s0010, Araha.3362s0045, Araha.12428s0002, Araha.16109s0002, Araha.53528s0001, Araha.24857s0007, Araha.30893s0007, Araha.1742s0007, Araha.34912s0003, Araha.30828s0011, Araha.1861s0003, Araha.42842s0001, Araha.4820s0013, Araha.16220s0012, Araha.11756s0201, Araha.0722s0002, Araha.4221s0006, Araha.68467s0004, Araha.5506s0002, Araha.39991s0008, Araha.54488s0001, Araha.49158s0001, Araha.4138s0001, Araha.15719s0007, Araha.1329s0012,
Araha.34695s0002, Araha.16136s0002, Araha.4822s0002, Araha.16057s0004, Araha.18846s0002, Araha.5299s0003, Araha.39269s0003, Araha.4860s0005, Araha.21275s0003, Araha.9126s0003, Araha.11430s0002, Araha.66525s0001, Araha.8816s0001, Araha.46150s0001, Araha.10374s0002, Araha.3696s0008, Araha.11756s0200, Araha.35043s0002, Araha.1323s0018, Araha.7913s0004, Araha.9377s0001, Araha.7894s0003, Araha.4866s0001, Araha.7188s0008, Araha.7206s0009,
Araha.0846s0001, Araha.6174s0016, Araha.7539s0001, Araha.0858s0003, Araha.20436s0001, Araha.12875s0001, Araha.11408s0001, Araha.19287s0004, Araha.20073s0007, Araha.18277s0003, Araha.38036s0001, Araha.35247s0006, Araha.42538s0001, Araha.18284s0002, Araha.38372s0004, Araha.28833s0006, Araha.5329s0004, Araha.12376s0002, Araha.14860s0001, Araha.1554s0002, Araha.18479s0001, Araha.2130s0005, Araha.2459s0002, Araha.8952s0003, Araha.7846s0005
